Frankia sp. Ccl3 (ModelSEED/ProjectNotebooks): One carbon pool by folate
Organism: Frankia sp.
6 reactions and 6 genes.
The model file names no subsystems; reactions are grouped by the subsystem or pathway that their identifiers have in BiGG, VMH, KEGG or MetaCyc, so a group may be only a fragment of its pathway.

1. 5-methyltetrahydrofolate:NADP+ oxidoreductase (rxn00910), EC 1.5.1.20
   NADP + 5-Methyltetrahydrofolate ⇌ 5-10-Methylenetetrahydrofolate + NADPH + H+  (cytosol)
   Genes: peg_2286 or peg_1371

2. 5,10-methylenetetrahydrofolate:NADP+ oxidoreductase (rxn00907), EC 1.5.1.5
   NADP + 5-10-Methylenetetrahydrofolate ⇌ 5-10-Methenyltetrahydrofolate + NADPH  (cytosol)
   Genes: peg_1473 or peg_2634

3. 5,10-Methenyltetrahydrofolate 5-hydrolase(decyclizing) (rxn01211), EC 3.5.4.9
   H2O + 5-10-Methenyltetrahydrofolate ⇌ 10-Formyltetrahydrofolate + H+  (cytosol)
   Genes: peg_1473 or peg_2634

4. 5-methyltetrahydrofolate:NAD+ oxidoreductase (rxn04954), EC 1.5.1.20
   NAD + 5-Methyltetrahydrofolate ⇌ 5-10-Methylenetetrahydrofolate + NADH + H+  (cytosol)
   Genes: peg_2286 or peg_1371

5. 5-Formyltetrahydrofolate cyclo-ligase (ADP-forming) (rxn01653), EC 6.3.3.2
   5-Formyltetrahydrofolate + ATP → ADP + Phosphate + 5-10-Methenyltetrahydrofolate  (cytosol)
   Genes: peg_3996

6. 5,6,7,8-Tetrahydrofolate:NADP+ oxidoreductase (rxn00686), EC 1.5.1.3
   NADP + Tetrahydrofolate ⇌ NADPH + Dihydrofolate + H+  (cytosol)
   Genes: GAP